7,8-dihydroneopterin triphosphate biosynthesis in Arcanobacterium phocae

Class: Cofactor biosynthesis. Proteins placed by automatic annotation (unreviewed entries).

Sub-pathway: 7,8-dihydroneopterin triphosphate from GTP
Step 1 of 1: GTP cyclohydrolase I (EC 3.5.4.16). Genes: folE (SAMN04489737_0189, A0A1H2L9V2)
  GTP + H2O = 7,8-dihydroneopterin 3'-triphosphate + formate + H(+) [RHEA:17473]
